Pathway: D-Amino acid metabolism - Serpula lacrymans
KEGG pathway sla00470
Organism: Serpula lacrymans (Eukaryotes > Fungi > Basidiomycetes > Agaricomycetes)
Projected from a reference pathway through KEGG orthologs, so not all of it need apply to this organism.
Only part of this genome's gene assignments is listed here.
Class: Metabolism > Metabolism of other amino acids

Reactions:
  cis-4-Hydroxy-D-proline => 1-Pyrroline-4-hydroxy-2-carboxylate. cis-4-Hydroxy-D-proline + Oxygen <=> 1-Pyrroline-4-hydroxy-2-carboxylate + Hydrogen peroxide (R04221, EC 1.4.3.3). Catalysed by D-amino-acid oxidase: SERLADRAFT_457084, SERLADRAFT_458189.
  D-Arginine => D-Ornithine. D-Arginine + H2O <=> D-Ornithine + Urea (R02458, EC 3.5.3.10). Catalysed by guanidinobutyrase / D-arginase: SERLADRAFT_415092, SERLADRAFT_473708.
  D-Ornithine => 5-Amino-2-oxopentanoic acid. D-Ornithine + H2O + Oxygen <=> 5-Amino-2-oxopentanoic acid + Ammonia + Hydrogen peroxide (R02457, EC 1.4.3.3). Catalysed by D-amino-acid oxidase: SERLADRAFT_457084, SERLADRAFT_458189.
  D-Arginine => 5-Guanidino-2-oxopentanoate. D-Arginine + H2O + Oxygen <=> 5-Guanidino-2-oxopentanoate + Ammonia + Hydrogen peroxide (R02923, EC 1.4.3.3). Catalysed by D-amino-acid oxidase: SERLADRAFT_457084, SERLADRAFT_458189.
  D-Serine <=> Pyruvate. D-Serine <=> Pyruvate + Ammonia (R00221, EC 4.3.1.18). Catalysed by D-serine ammonia-lyase: SERLADRAFT_353974.
  D-Proline => 1-Pyrroline-2-carboxylate. D-Proline + Oxygen <=> 1-Pyrroline-2-carboxylate + Hydrogen peroxide (R02894, EC 1.4.3.3). Catalysed by D-amino-acid oxidase: SERLADRAFT_457084, SERLADRAFT_458189.
